Gut microbiome atlas model msp_0583: Reactions with no subsystem (part 2 of 2)
Organism: unclassified Fournierella (metagenomic species pangenome msp_0583)
398 reactions.

200. nitric oxide, NAD(P)H2:oxygen oxidoreductase (rxn03990), EC 1.14.12.17
   NADH + 2 O2 + 2 NO -> NAD + H+ + 2 Nitrate  (cytosol)

201. nitric oxide, NADPH2:oxygen oxidoreductase (rxn03991), EC 1.14.12.17
   NADPH + 2 O2 + 2 NO -> NADP + H+ + 2 Nitrate  (cytosol)

202. S-adenosyl-L-methionine:(E)-prop-1-ene-1,2,3-tricarboxylate (rxn04016), EC 2.1.1.144
   S-Adenosyl-L-methionine + trans-Aconitate -> S-Adenosyl-homocysteine + (E)-3-(Methoxycarbonyl)pent-2-enedioate  (cytosol)

203. rxn04286
   dTDP-4-oxo-6-deoxy-D-glucose <-> dTDP-3-oxo-6-deoxy-D-glucose  (cytosol)

204. L-iditol:NAD+ 2-oxidoreductase (rxn04943), EC 1.1.1.14
   NADH + H+ + L-Sorbose -> NAD + L-Iditol  (cytosol)

205. CoA:NADP+ oxidoreductase (rxn04960), EC 1.8.1.14
   NADPH + H+ + CoA-disulfide -> NADP + 2 CoA  (cytosol)

206. di-trans,poly-cis-decaprenyl-diphosphate:isopentenyl-diphosphate (rxn05030), EC 2.5.1.31
   Isopentenyldiphosphate + all trans Decaprenyl diphosphate -> PPi + Bactoprenyl diphosphate  (cytosol)

207. murein polymerizing transglycosylase 2 (three linked units) (rxn08958)
   Undecaprenyl-diphospho-N-acetylmuramoyl--N-acetylglucosamine-L-ala-D-glu-meso-2-6-diaminopimeloyl-D-ala-D-ala + two linked disacharide pentapeptide murein units (uncrosslinked, middle of chain) <-> Bactoprenyl diphosphate + three linked disacharide pentapeptide murein units (uncrosslinked, middle of chain)  (cytosol)

208. murein crosslinking transpeptidase 1A:(A2pm->D-ala) (periplasm) (rxn08889)
   three linked disacharide pentapeptide murein units (uncrosslinked, middle of chain) <-> 2 D-Alanine + three disacharide linked murein units (pentapeptide crosslinked tetrapeptide (A2pm->D-ala) tetrapeptide corsslinked tetrapeptide (A2pm->D-ala)) (middle of chain)  (cytosol)

209. murein D,D-carboxypeptidase (murein5px4p) (periplasm) (rxn08890), EC 3.4.16.4
   H2O + two disacharide linked murein units, pentapeptide crosslinked tetrapeptide (A2pm->D-ala) (middle of chain) <-> D-Alanine + two disacharide linked murein units, tetrapeptide corsslinked tetrapeptide (A2pm->D-ala) (middle of chain)  (cytosol)

210. murein D,D-carboxypeptidase (murein5px4px4p) (periplasm) (rxn08891), EC 3.4.16.4
   H2O + three disacharide linked murein units (pentapeptide crosslinked tetrapeptide (A2pm->D-ala) tetrapeptide corsslinked tetrapeptide (A2pm->D-ala)) (middle of chain) <-> D-Alanine + three disacharide linked murein units (tetrapeptide crosslinked tetrapeptide (A2pm->D-ala) & tetrapeptide corsslinked tetrapeptide (A2pm->D-ala)) (middle of chain)  (cytosol)

211. murein D,D-carboxypeptidase (murein5p5p) (periplasm) (rxn08892), EC 3.4.16.4
   H2O + two linked disacharide pentapeptide murein units (uncrosslinked, middle of chain) <-> D-Alanine + two linked disacharide pentapeptide and tetrapeptide murein units (uncrosslinked, middle of chain)  (cytosol)

212. murein D,D-carboxypeptidase (murein5p4p) (periplasm) (rxn08893), EC 3.4.16.4
   H2O + two linked disacharide pentapeptide and tetrapeptide murein units (uncrosslinked, middle of chain) <-> D-Alanine + two linked disacharide tetrapeptide murein units (uncrosslinked, middle of chain)  (cytosol)

213. murein D,D-carboxypeptidase (murein5p3p) (periplasm) (rxn08894), EC 3.4.16.4
   H2O + two linked disacharide pentapeptide and tripeptide murein units (uncrosslinked, middle of chain) <-> D-Alanine + two linked disacharide tetrapeptide and tripeptide murein units (uncrosslinked, middle of chain)  (cytosol)

214. murein L,D-carboxypeptidase (murein4p4p) (periplasm) (rxn08927), EC 3.4.17.13
   H2O + two linked disacharide tetrapeptide murein units (uncrosslinked, middle of chain) <-> D-Alanine + two linked disacharide tetrapeptide and tripeptide murein units (uncrosslinked, middle of chain)  (cytosol)

215. murein L,D-carboxypeptidase (murein4p3p) (periplasm) (rxn08929), EC 3.4.17.13
   H2O + two linked disacharide tetrapeptide and tripeptide murein units (uncrosslinked, middle of chain) <-> D-Alanine + two linked disacharide tripeptide murein units (uncrosslinked, middle of chain)  (cytosol)

216. murein D,D-endopeptidase (murein5px4p) (periplasm) (rxn08897)
   H2O + two disacharide linked murein units, pentapeptide crosslinked tetrapeptide (A2pm->D-ala) (middle of chain) <-> two linked disacharide pentapeptide and tetrapeptide murein units (uncrosslinked, middle of chain)  (cytosol)

217. 5'-ribonucleotide phosphohydrolase (rxn05050), EC 3.1.3.5
   H2O + 5'-Ribonucleotide -> Phosphate + H+ + Ribonucleoside  (cytosol)

218. FACOAL140(ISO) (rxn05247), EC 6.2.1.3
   ATP + CoA + H+ + fa1 -> PPi + AMP + fa1coa  (cytosol)

219. FACOAL150(anteiso) (rxn05248), EC 6.2.1.3
   ATP + CoA + H+ + fa4 -> PPi + AMP + fa4coa  (cytosol)

220. FACOAL150(ISO) (rxn05249), EC 6.2.1.3
   ATP + CoA + H+ + fa3 -> PPi + AMP + fa3coa  (cytosol)

221. FACOAL160(ISO) (rxn05250), EC 6.2.1.3
   ATP + CoA + H+ + fa6 -> PPi + AMP + fa6coa  (cytosol)

222. FACOAL170(anteiso) (rxn05251), EC 6.2.1.3
   ATP + CoA + H+ + fa12 -> PPi + AMP + fa12coa  (cytosol)

223. FACOAL170(ISO) (rxn05252), EC 6.2.1.3
   ATP + CoA + H+ + fa11 -> PPi + AMP + fa11coa  (cytosol)

224. cysteine synthase (Thiosulfate) (rxn05733), EC 4.2.99.8, 2.5.1.47, 2.5.1.49
   H2S2O3 + O-Acetyl-L-serine + trdrd -> Acetate + Sulfite + L-Cysteine + trdox  (cytosol)

225. Chloride:hydrogen-peroxide oxidoreductase (rxn05762), EC 1.11.1.10
   H2O2 + 2 Cl- + 2 RH <-> 2 H2O + 2 RCl  (cytosol)

226. chloride:hydrogen-peroxide oxidoreductase (rxn13963), EC 1.11.1.10
   H2O2 + Cl- + RH <-> 2 H2O + RCl  (cytosol)

227. rxn05778, EC 1.4.1.1, 1.4.1.2, 1.4.1.3, 1.4.1.4, 1.4.1.5, 1.4.1.7, 1.4.1.8, 1.4.1.9, 1.4.1.10, 1.4.1.12, 1.4.1.15, 1.4.1.19, 1.4.1.20
   NADH + NH3 + 2-Oxo acid -> H2O + NAD + alpha-Amino acid  (cytosol)

228. rxn05779, EC 1.4.1.1, 1.4.1.2, 1.4.1.3, 1.4.1.4, 1.4.1.5, 1.4.1.7, 1.4.1.8, 1.4.1.9, 1.4.1.10, 1.4.1.12, 1.4.1.15, 1.4.1.19, 1.4.1.20
   NADPH + NH3 + 2-Oxo acid -> H2O + NADP + alpha-Amino acid  (cytosol)

229. Aldehyde:NAD+ oxidoreductase (rxn05853), EC 1.2.1.3
   H2O + NAD + RCHO -> NADH + Carboxylic acid + 2 H+  (cytosol)

230. Secondary_alcohol:NAD+ oxidoreductase (rxn05872), EC 1.1.1.1
   NADH + H+ + Ketone -> NAD + Secondary alcohol  (cytosol)

231. L-Histidinal:NAD+ oxidoreductase (rxn05934), EC 1.1.1.23
   2 NADH + H+ + L-Histidine -> H2O + 2 NAD + L-Histidinal  (cytosol)

232. 2-Lysophosphatidylcholine acylhydrolase (rxn05962), EC 3.1.1.5
   2 H2O + Lecithin -> 2 Carboxylic acid + 2 H+ + Glycerophosphocholine  (cytosol)

233. triacylglycerol acylhydrolase (rxn05990), EC 3.1.1.3, 3.1.1.34, 3.1.1.79
   H2O + Triglyceride -> Carboxylic acid + H+ + 1,2-Diacyl-sn-glycerol  (cytosol)

234. 1,2-Diacyl-sn-glycerol acylhydrolase (rxn06218), EC 3.1.1.3
   H2O + 1,2-Diacyl-sn-glycerol -> Carboxylic acid + H+ + 2-Glyceride  (cytosol)

235. NADH:ubiquinone oxidoreductase (rxn06108), EC 1.6.5.3
   NADH + H+ + Q -> NAD + QH2  (cytosol)

236. Protein-tyrosine-phosphate phosphohydrolase (rxn06182), EC 3.1.3.48
   H2O + Protein tyrosine phosphate -> Phosphate + H+ + Protein tyrosine  (cytosol)

237. tRNA-uridine uracilmutase (rxn06298), EC 5.4.99.12
   tRNA uridine -> tRNA pseudouridine  (cytosol)

238. alpha-L-fucoside fucohydrolase (rxn06328), EC 3.2.1.51
   H2O + alpha-L-Fucoside -> Alcohol + L-Fucose  (cytosol)

239. rxn06394, EC 3.2.1.18
   H2O + GM3 -> Neu5Ac + LacCer  (cytosol)

240. 5,10-Methylenetetrahydrofolate:tRNA-UpsiC (rxn06459), EC 2.1.1.74
   5-10-Methylenetetrahydrofolate + FADH2 + tRNA UpsiC -> FAD + Tetrahydrofolate + tRNA TpsiC  (cytosol)

241. tRNA-guanine:queuine tRNA-ribosyltransferase (rxn06485), EC 2.4.2.29
   Base Q + tRNA guanine -> H+ + Guanine + tRNA queuine  (cytosol)

242. (S)-2-haloacid halidohydrolase (rxn06500), EC 3.8.1.2, 3.8.1.10
   H2O + (S)-2-Haloacid <-> 2 H+ + Halide + (R)-2-Hydroxyacid  (cytosol)

243. S-(2-Hydroxyacyl)glutathione hydrolase (rxn06584), EC 3.1.2.6
   H2O + S-(2-Hydroxyacyl)glutathione -> GSH + 2-Hydroxy carboxylate  (cytosol)

244. arsenate reductase (rxn08171), EC 1.20.4.1
   2 GSH + 2 H+ + Arsenate <-> H2O + Oxidized glutathione + Arsenite  (cytosol)

245. Aminoacyl-tRNA aminoacylhydrolase (rxn06624), EC 3.1.1.29
   H2O + N-Substituted aminoacyl-tRNA -> H+ + tRNA + N-Substituted amino acid  (cytosol)

246. 2'-Deoxyribonucleoside diphosphate:oxidized-thioredoxin (rxn06641), EC 1.17.4.1
   trdrd + Ribonucleoside diphosphate -> H2O + 2'-Deoxyribonucleoside diphosphate + trdox  (cytosol)

247. 2'-Deoxyribonucleoside triphosphate:oxydized-thioredoxin (rxn06648), EC 1.17.4.2
   Ribonucleoside triphosphate + trdrd -> H2O + 2'-Deoxyribonucleoside triphosphate + trdox  (cytosol)

248. Digalactosyl-diacylglycerol galactohydrolase (rxn06701), EC 3.2.1.22
   H2O + DGDG -> Galactose + MGDG  (cytosol)

249. Biotin:apo-[acetyl-CoA:carbondioxide ligase (ADP-forming)] ligase (rxn06726), EC 6.3.4.15
   ATP + H+ + BIOT + Apo-[acetyl-CoA carboxylase] -> PPi + AMP + Holo-[acetyl-CoA carboxylase]  (cytosol)

250. rxn06760, EC 3.2.1.18
   H2O + GD1a -> Neu5Ac + GM1  (cytosol)

251. D-Galactosyl-N-acetyl-D-galactosaminyl-(N-acetylneuraminyl)-D- (rxn06751), EC 3.2.1.23
   H2O + GM1 -> Galactose + GM2  (cytosol)

252. rxn06752, EC 3.2.1.18
   H2O + GM2 -> Neu5Ac + GA2  (cytosol)

253. Formate acetyltransferase-glycine (rxn06768), EC 1.97.1.4
   S-Adenosyl-L-methionine + Dihydroflavodoxin + [Formate C-acetyltransferase]-glycine <-> L-Methionine + 5'-Deoxyadenosine + Flavodoxin semiquinone + [Formate C-acetyltransferase]-glycin-2-yl radical  (cytosol)

254. Cyanoglycoside glucohydrolase (rxn06823), EC 3.2.1.21
   H2O + Cyanoglycoside -> D-Glucose + Cyanohydrin  (cytosol)

255. rxn06889, EC 1.1.1.1
   cis-3-Chloro-2-propene-1-ol -> 2 H+ + cis-3-Chloroallyl aldehyde  (cytosol)

256. Formyl-L-methionyl peptide amidohydrolase (rxn06947), EC 3.5.1.88
   H2O + Formyl-L-methionyl peptide <-> Formate + H+ + Methionyl peptide  (cytosol)

257. rxn07056, EC 3.5.1.1, 3.5.1.2, 3.5.1.3, 3.5.1.4, 3.5.1.5, 3.5.1.6, 3.5.1.12, 3.5.1.19, 3.5.1.20, 3.5.1.29, 3.5.1.30, 3.5.1.35, 3.5.1.38, 3.5.1.42, 3.5.1.43, 3.5.1.44
   H2O + Amide -> NH3 + Carboxylic acid  (cytosol)

258. rxn07059, EC 3.5.3.5, 3.5.3.6, 3.5.3.9, 3.5.3.12, 3.5.3.13
   NH3 + Amide -> H2O + H+ + Amidines  (cytosol)

259. NADH:quinone oxidoreductase (rxn07251), EC 1.6.5.2
   NADH + H+ + Chinone -> NAD + Quinol  (cytosol)

260. FAD AMP-lyase (cyclic-FMN-forming) (rxn07452), EC 4.6.1.15
   AMP + Riboflavin cyclic-4',5'-phosphate -> FAD  (cytosol)

261. rxn07846, EC 4.6.1.-
   2 GTP <-> 2 PPi + cdiGMP  (cytosol)

262. 3-oxoacyl-[acyl-carrier-protein] reductase (n-C12:1) (rxn07987), EC 1.1.1.100
   NADPH + H+ + 3-oxo-cis-dodec-5-enoyl-[acyl-carrier protein] -> NADP + (R)-3-hydroxy-cis-dodec-5-enoyl-[acyl-carrier protein]  (cytosol)

263. 3-oxoacyl-[acyl-carrier-protein] reductase (n-C14:1) (rxn07989), EC 1.1.1.100
   NADPH + H+ + 3-oxo-cis-myristol-7-eoyl-[acyl-carrier protein] -> NADP + (R)-3-hydroxy-cis-myristol-7-eoyl-[acyl-carrier protein]  (cytosol)

264. 3-oxoacyl-[acyl-carrier-protein] reductase (n-C16:1) (rxn07991), EC 1.1.1.100
   NADPH + H+ + 3-oxo-cis-palm-9-eoyl-[acyl-carrier protein] -> NADP + (R)-3-hydroxy-cis-palm-9-eoyl-[acyl-carrier protein]  (cytosol)

265. 3-oxoacyl-[acyl-carrier-protein] reductase (n-C18:0) (rxn07992), EC 1.1.1.100
   NADPH + H+ + 3-Oxooctadecanoyl-[acyl-carrier protein] -> NADP + R-3-Hydroxyoctadecanoyl-acyl-carrierprotein-  (cytosol)

266. 3-oxoacyl-[acyl-carrier-protein] reductase (n-C18:1) (rxn07993), EC 1.1.1.100
   NADPH + H+ + 3-oxo-cis-vacc-11-enoyl-[acyl-carrier protein] -> NADP + (R)-3-hydroxy-cis-vacc-11-enoyl-[acyl-carrier protein]  (cytosol)

267. 3-oxoacyl-[acyl-carrier-protein] reductase (n-C4:0) (rxn07994), EC 1.1.1.100
   NADPH + H+ + Acetoacetyl-ACP -> NADP + (R)-3-Hydroxyacyl-[acyl-carrier protein]  (cytosol)

268. N-acetyl-D-galactosamine 1-phosphatase (periplasm) (rxn08035), EC 3.1.3.10
   H2O + N-Acetyl-D-galactosamine 1-phosphate -> Phosphate + H+ + N-Acetyl-D-chondrosamine  (cytosol)

269. N-acetyl-D-glucosamine 1-phosphatase (periplasm) (rxn08038), EC 3.1.3.10
   H2O + N-Acetyl-D-glucosamine1-phosphate -> Phosphate + H+ + N-Acetyl-D-glucosamine  (cytosol)

270. 4-amino-2-methyl-5-phosphomethylpyrimidine synthetase (rxn08131)
   H2O + NAD + AIR -> NADH + 2 Formate + 4 H+ + 4-Amino-5-phosphomethyl-2-methylpyrimidine  (cytosol)

271. diacylglycerol kinase (n-C12:0) (rxn08294), EC 2.7.1.107
   ATP + 1,2-Diacyl-sn-glycerol didodecanoyl -> ADP + 1,2-didodecanoyl-sn-glycerol 3-phosphate  (cytosol)

272. diacylglycerol kinase (n-C14:0) (rxn08295), EC 2.7.1.107
   ATP + 1,2-Diacyl-sn-glycerol ditetradecanoyl -> ADP + 1,2-ditetradecanoyl-sn-glycerol 3-phosphate  (cytosol)

273. diacylglycerol kinase (n-C14:1) (rxn08296), EC 2.7.1.107
   ATP + 1,2-Diacyl-sn-glycerol ditetradec-7-enoyl -> ADP + 1,2-ditetradec-7-enoyl-sn-glycerol 3-phosphate  (cytosol)

274. diacylglycerol kinase (n-C16:0) (rxn08297), EC 2.7.1.107
   ATP + 1,2-Diacyl-sn-glycerol dihexadecanoyl -> ADP + 1,2-dihexadecanoyl-sn-glycerol 3-phosphate  (cytosol)

275. diacylglycerol kinase (n-C16:1) (rxn08298), EC 2.7.1.107
   ATP + 1,2-Diacyl-sn-glycerol dihexadec-9-enoyl -> ADP + 1,2-dihexadec-9-enoyl-sn-glycerol 3-phosphate  (cytosol)

276. diacylglycerol kinase (n-C18:0) (rxn08299), EC 2.7.1.107
   ATP + 1,2-Diacyl-sn-glycerol dioctadecanoyl -> ADP + 1,2-dioctadecanoyl-sn-glycerol 3-phosphate  (cytosol)

277. diacylglycerol kinase (n-C18:1) (rxn08300), EC 2.7.1.107
   ATP + 1,2-Diacyl-sn-glycerol dioctadec-11-enoyl -> ADP + 1,2-dioctadec-11-enoyl-sn-glycerol 3-phosphate  (cytosol)

278. fatty-acid-CoA ligase (decanoate transport via vectoral Co-A coupling) (rxn08448), EC 6.2.1.3
   ATP + CoA + H+ + Decanoate -> PPi + AMP + Decanoyl-CoA  (cytosol)

279. fatty-acid-CoA ligase (hexanoate transport via vectoral Co-A coupling) (rxn08456), EC 6.2.1.3
   ATP + CoA + H+ + Hexanoate -> PPi + AMP + Hexanoyl-CoA  (cytosol)

280. fatty-acid-CoA ligase (octanoate transport via vectoral Co-A coupling) (rxn08457), EC 6.2.1.3
   ATP + CoA + H+ + octanoate -> PPi + AMP + Octanoyl-CoA  (cytosol)

281. Glycerophosphodiester phosphodiesterase (Glycerophosphoserine) (rxn08668), EC 3.1.4.46
   H2O + Glycerophosphoserine -> L-Serine + Glycerol-3-phosphate  (cytosol)

282. heptosyltransferase IV (LPS core synthesis) (rxn08713), EC 2.4.1.56
   ADP-L-glycero-D-manno-heptose + glucosyl-glucosyl-galactosyl-glucosyl-inner core oligosaccharide lipid A <-> ADP + core oligosaccharide lipid A  (cytosol)

283. Lysophospholipase L1 (2-acylglycerophosphoethanolamine, n-C12:0) (periplasm) (rxn08803), EC 3.1.1.5
   H2O + 1-Acyl-sn-glycero-3-phosphoethanolamine dodecanoyl -> H+ + Glycerophosphoethanolamine + ddca  (cytosol)

284. Lysophospholipase L1 (2-acylglycerophosphoethanolamine, n-C14:0) (periplasm) (rxn08804), EC 3.1.1.5
   H2O + 1-Acyl-sn-glycero-3-phosphoethanolamine tetradecanoyl -> H+ + Glycerophosphoethanolamine + Myristic acid  (cytosol)

285. Lysophospholipase L1 (2-acylglycerophosphoethanolamine, n-C14:1) (periplasm) (rxn08805), EC 3.1.1.5
   H2O + 1-Acyl-sn-glycero-3-phosphoethanolamine tetradec-7-enoyl -> H+ + Glycerophosphoethanolamine + tetradecenoate  (cytosol)

286. Lysophospholipase L1 (2-acylglycerophosphoethanolamine, n-C16:0) (periplasm) (rxn08806), EC 3.1.1.5
   H2O + 1-Acyl-sn-glycero-3-phosphoethanolamine hexadecanoyl -> H+ + Palmitate + Glycerophosphoethanolamine  (cytosol)

287. Lysophospholipase L1 (2-acylglycerophosphoethanolamine, n-C16:1) (periplasm) (rxn08807), EC 3.1.1.5
   H2O + 1-Acyl-sn-glycero-3-phosphoethanolamine hexadec-9-enoyl -> H+ + Glycerophosphoethanolamine + hexadecenoate  (cytosol)

288. Lysophospholipase L1 (2-acylglycerophosphoethanolamine, n-C18:0) (periplasm) (rxn08808), EC 3.1.1.5
   H2O + H+ + L-2-Lysophosphatidylethanolamine -> Glycerophosphoethanolamine + ocdca  (cytosol)

289. Lysophospholipase L1 (2-acylglycerophosphoethanolamine, n-C18:1) (periplasm) (rxn08809), EC 3.1.1.5
   H2O + L-2-Lysophosphatidylethanolamine -> H+ + Glycerophosphoethanolamine + octadecenoate  (cytosol)

290. Lysophospholipase L1 (2-acylglycerophosphoglycerol, n-C12:0) (periplasm) (rxn08810), EC 3.1.1.5
   H2O + 1-Acyl-sn-glycero-3-phosphoglycerol dodecanoyl -> H+ + ddca + Glycerophosphoglycerol  (cytosol)

291. Glycerophosphodiester phosphodiesterase (Glycerophosphoglycerol) (rxn08669), EC 3.1.4.46
   H2O + Glycerophosphoglycerol -> Glycerol-3-phosphate + Glycerol  (cytosol)

292. Lysophospholipase L1 (2-acylglycerophosphoglycerol, n-C14:0) (periplasm) (rxn08811), EC 3.1.1.5
   H2O + 1-Acyl-sn-glycero-3-phosphoglycerol tetradecanoyl -> H+ + Glycerophosphoglycerol + Myristic acid  (cytosol)

293. Lysophospholipase L1 (2-acylglycerophosphoglycerol, n-C14:1) (periplasm) (rxn08812), EC 3.1.1.5
   H2O + 1-Acyl-sn-glycero-3-phosphoglycerol tetradec-7-enoyl -> H+ + Glycerophosphoglycerol + tetradecenoate  (cytosol)

294. Lysophospholipase L1 (2-acylglycerophosphoglycerol, n-C16:0) (periplasm) (rxn08813), EC 3.1.1.5
   H2O + 1-Acyl-sn-glycero-3-phosphoglycerol hexadecanoyl -> H+ + Palmitate + Glycerophosphoglycerol  (cytosol)

295. Lysophospholipase L1 (2-acylglycerophosphoglycerol, n-C16:1) (periplasm) (rxn08814), EC 3.1.1.5
   H2O + 1-Acyl-sn-glycero-3-phosphoglycerol hexadec-9-enoyl -> H+ + Glycerophosphoglycerol + hexadecenoate  (cytosol)

296. Lysophospholipase L1 (2-acylglycerophosphoglycerol, n-C18:0) (periplasm) (rxn08815), EC 3.1.1.5
   H2O + 1-Acyl-sn-glycero-3-phosphoglycerol octadecanoyl -> H+ + ocdca + Glycerophosphoglycerol  (cytosol)

297. Lysophospholipase L1 (2-acylglycerophosphoglycerol, n-C18:1) (periplasm) (rxn08816), EC 3.1.1.5
   H2O + 1-Acyl-sn-glycero-3-phosphoglycerol octadec-11-enoyl -> H+ + Glycerophosphoglycerol + octadecenoate  (cytosol)

298. Lysophospholipase L2 (2-acylglycerophosphotidate, n-C12:0) (rxn08817), EC 3.1.1.5
   H2O + 2-dodecanoyl-sn-glycerol 3-phosphate -> H+ + Glycerol-3-phosphate + ddca  (cytosol)

299. Lysophospholipase L2 (2-acylglycerophosphotidate, n-C14:0) (rxn08818), EC 3.1.1.5
   H2O + 2-tetradecanoyl-sn-glycerol 3-phosphate -> H+ + Glycerol-3-phosphate + Myristic acid  (cytosol)

300. Lysophospholipase L2 (2-acylglycerophosphotidate, n-C14:1) (rxn08819), EC 3.1.1.5
   H2O + 2-tetradec-7-enoyl-sn-glycerol 3-phosphate -> H+ + Glycerol-3-phosphate + tetradecenoate  (cytosol)

301. Lysophospholipase L2 (2-acylglycerophosphotidate, n-C16:0) (rxn08820), EC 3.1.1.5
   H2O + 2-hexadecanoyl-sn-glycerol 3-phosphate -> H+ + Glycerol-3-phosphate + Palmitate  (cytosol)

302. Lysophospholipase L2 (2-acylglycerophosphotidate, n-C16:1) (rxn08821), EC 3.1.1.5
   H2O + 2-hexadec-9-enoyl-sn-glycerol 3-phosphate -> H+ + Glycerol-3-phosphate + hexadecenoate  (cytosol)

303. Lysophospholipase L2 (2-acylglycerophosphotidate, n-C18:0) (rxn08822), EC 3.1.1.5
   H2O + 2-octadecanoyl-sn-glycerol 3-phosphate -> H+ + Glycerol-3-phosphate + ocdca  (cytosol)

304. Lysophospholipase L2 (2-acylglycerophosphotidate, n-C18:1) (rxn08823), EC 3.1.1.5
   H2O + 2-octadec-11-enoyl-sn-glycerol 3-phosphate -> H+ + Glycerol-3-phosphate + octadecenoate  (cytosol)

305. Lysophospholipase L2 (2-acylglycerophosphoethanolamine, n-C12:0) (rxn08838), EC 3.1.1.5
   H2O + 2-Acyl-sn-glycero-3-phosphoethanolamine dodecanoyl -> H+ + Glycerophosphoethanolamine + ddca  (cytosol)

306. Lysophospholipase L2 (2-acylglycerophosphoethanolamine, n-C14:0) (rxn08839), EC 3.1.1.5
   H2O + 2-Acyl-sn-glycero-3-phosphoethanolamine tetradecanoyl -> H+ + Glycerophosphoethanolamine + Myristic acid  (cytosol)

307. Lysophospholipase L2 (2-acylglycerophosphoethanolamine, n-C14:1) (rxn08840), EC 3.1.1.5
   H2O + 2-Acyl-sn-glycero-3-phosphoethanolamine tetradec-7-enoyl -> H+ + Glycerophosphoethanolamine + tetradecenoate  (cytosol)

308. Lysophospholipase L2 (2-acylglycerophosphoethanolamine, n-C16:0) (rxn08841), EC 3.1.1.5
   H2O + 2-Acyl-sn-glycero-3-phosphoethanolamine (n-C16:0) -> H+ + Palmitate + Glycerophosphoethanolamine  (cytosol)

309. Lysophospholipase L2 (2-acylglycerophosphoethanolamine, n-C16:1) (rxn08842), EC 3.1.1.5
   H2O + 2-Acyl-sn-glycero-3-phosphoethanolamine hexadec-9-enoyl -> H+ + Glycerophosphoethanolamine + hexadecenoate  (cytosol)

310. Lysophospholipase L2 (2-acylglycerophosphoethanolamine, n-C18:0) (rxn08843), EC 3.1.1.5
   H2O + 2-Acyl-sn-glycero-3-phosphoethanolamine (n-C18:0) -> H+ + Glycerophosphoethanolamine + ocdca  (cytosol)

311. Lysophospholipase L2 (2-acylglycerophosphoethanolamine, n-C18:1) (rxn08844), EC 3.1.1.5
   H2O + 2-Acyl-sn-glycero-3-phosphoethanolamine octadec-11-enoyl -> H+ + Glycerophosphoethanolamine + octadecenoate  (cytosol)

312. Lysophospholipase L2 (2-acylglycerophosphoglycerol, n-C12:0) (rxn08845), EC 3.1.1.5
   H2O + 2-Acyl-sn-glycero-3-phosphoglycerol dodecanoyl -> H+ + ddca + Glycerophosphoglycerol  (cytosol)

313. Lysophospholipase L2 (2-acylglycerophosphoglycerol, n-C14:0) (rxn08846), EC 3.1.1.5
   H2O + 2-Acyl-sn-glycero-3-phosphoglycerol tetradecanoyl -> H+ + Glycerophosphoglycerol + Myristic acid  (cytosol)

314. Lysophospholipase L2 (2-acylglycerophosphoglycerol, n-C14:1) (rxn08847), EC 3.1.1.5
   H2O + 2-Acyl-sn-glycero-3-phosphoglycerol tetradec-7-enoyl -> H+ + Glycerophosphoglycerol + tetradecenoate  (cytosol)

315. Lysophospholipase L2 (2-acylglycerophosphoglycerol, n-C16:0) (rxn08848), EC 3.1.1.5
   H2O + 2-Acyl-sn-glycero-3-phosphoglycerol hexadecanoyl -> H+ + Palmitate + Glycerophosphoglycerol  (cytosol)

316. Lysophospholipase L2 (2-acylglycerophosphoglycerol, n-C16:1) (rxn08849), EC 3.1.1.5
   H2O + 2-Acyl-sn-glycero-3-phosphoglycerol hexadec-9-enoyl -> H+ + Glycerophosphoglycerol + hexadecenoate  (cytosol)

317. Lysophospholipase L2 (2-acylglycerophosphoglycerol, n-C18:0) (rxn08850), EC 3.1.1.5
   H2O + 2-Acyl-sn-glycero-3-phosphoglycerol octadecanoyl -> H+ + ocdca + Glycerophosphoglycerol  (cytosol)

318. Lysophospholipase L2 (2-acylglycerophosphoglycerol, n-C18:1) (rxn08851), EC 3.1.1.5
   H2O + 2-Acyl-sn-glycero-3-phosphoglycerol octadec-11-enoyl -> H+ + Glycerophosphoglycerol + octadecenoate  (cytosol)

319. murein L,D-carboxypeptidase (murein5px4p) (periplasm) (rxn08926), EC 3.4.17.13
   H2O + two disacharide linked murein units, pentapeptide crosslinked tetrapeptide (A2pm->D-ala) (middle of chain) <-> Ala-Ala + two disacharide linked murein units, tripeptide crosslinked tetrapeptide (A2pm->D-ala) (middle of chain)  (cytosol)

320. murein L,D-carboxypeptidase (murein5p5p) (periplasm) (rxn08928), EC 3.4.17.13
   H2O + two linked disacharide pentapeptide murein units (uncrosslinked, middle of chain) <-> Ala-Ala + two linked disacharide pentapeptide and tripeptide murein units (uncrosslinked, middle of chain)  (cytosol)

321. murein L,D-carboxypeptidase (murein5px3p) (periplasm) (rxn08930), EC 3.4.17.13
   H2O + two disacharide linked murein units, pentapeptide corsslinked tripeptide (A2pm->A2pm) (middle of chain) <-> Ala-Ala + two disacharide linked murein units, tripeptide crosslinked tripeptide (A2pm->A2pm) (middle of chain)  (cytosol)

322. 5'-nucleotidase (dIMP) (rxn09010), EC 3.1.3.5
   H2O + dIMP -> Phosphate + H+ + Deoxyinosine  (cytosol)

323. Nucleoside triphosphate tripolyhydrolase (rxn09016), EC 3.1.5.1
   H2O + GTP -> H+ + Guanosine + Triphosphate  (cytosol)

324. polyphosphate kinase (rxn09176), EC 2.7.4.1
   ATP + Phosphate + H+ <-> ADP + PPi  (cytosol)

325. L-sorbitol dehydrogenase (L-sorbose-producing) (rxn09395), EC 1.1.1.14
   NADH + H+ + L-Sorbose -> NAD + D-Gulitol  (cytosol)

326. 1,4-alpha-glucan branching enzyme (rxn09399), EC 2.4.1.18
   Amylose <-> Glycogen  (cytosol)

327. cpd00155 phosphorylase (rxn05740), EC 2.4.1.1
   Phosphate + H+ + Glycogen <-> Glucose-1-phosphate + glycogen(n-1)  (cytosol)

328. glycogen phosphorylase (rxn10363), EC 2.4.1.1
   Phosphate + H+ + branching glycogen <-> Glucose-1-phosphate + glycogen(n-1)branch  (cytosol)

329. glycogen synthase (ADPGlc) (rxn08615), EC 2.4.1.21
   ADPglucose + glycogen(n-1) <-> ADP + Glycogen  (cytosol)

330. 1,4-alpha-glucan branching enzyme (glycogen -> bglycogen) (rxn08605), EC 2.4.1.18
   Glycogen <-> branching glycogen  (cytosol)

331. glycogen synthase (UDPGlc) (rxn09398), EC 2.4.1.11
   UDP-glucose + glycogen(n-1) <-> UDP + Glycogen  (cytosol)

332. glutamate-5-semialdehyde dehydrogenase (rxn09412), EC 1.2.1.41
   NADH + L-Glutamyl 5-phosphate <-> NAD + Phosphate + L-Glutamate5-semialdehyde  (cytosol)

333. fatty-acid--CoA ligase (n-C26:0), peroxisomal (rxn09445), EC 6.2.1.3
   ATP + CoA + H+ + hexacosanoate -> PPi + AMP + Hexacosanoyl-CoA  (cytosol)

334. fatty-acid--CoA ligase (n-C24:0), peroxisomal (rxn09446), EC 6.2.1.3
   ATP + CoA + H+ + tetracosanoate -> PPi + AMP + Lignoceroyl-CoA  (cytosol)

335. fatty-acid--CoA ligase (octadecynoate) (rxn09447), EC 6.2.1.3
   ATP + CoA + H+ + octadecynoate -> PPi + AMP + Octadecynoyl-CoA  (cytosol)

336. dihydroxy-acid dehydratase (2,3-dihydroxy-3-methylpentanoate) (rxn09889), EC 4.2.1.9
   2,3-Dihydroxy-3-methylvalerate -> H2O + (R)-2-Oxo-3-methylpentanoate  (cytosol)

337. alpha-amylase (rxn09952), EC 3.2.1.1
   Starch <-> Dextrin  (cytosol)

338. xylan 1,4-beta-xylosidase (rxn09995), EC 3.2.1.37
   H2O + 1,4-beta-D-Xylan <-> Xylose  (cytosol)

339. fatty-acid--CoA ligase (Iso-C16:1) (rxn10019), EC 6.2.1.3
   ATP + CoA + Fatty acid (Iso-C16:1) -> PPi + AMP + Iso-C16:1 CoA  (cytosol)

340. fatty-acid--CoA ligase (anteiso-C17:1) (rxn10020), EC 6.2.1.3
   ATP + CoA + Fatty acid (Anteiso-C17:1) -> PPi + AMP + Anteiso-C17:1 CoA  (cytosol)

341. fatty-acid--CoA ligase (Iso-C17:1) (rxn10021), EC 6.2.1.3
   ATP + CoA + Fatty acid (Iso-C17:1) -> PPi + AMP + Iso-C17:1 CoA  (cytosol)

342. dCMP deaminase (CMP) (rxn10054), EC 3.5.4.12
   H2O + CMP + H+ -> NH3 + UMP  (cytosol)

343. NAD kinase (GTP) (rxn10056), EC 2.7.1.23
   NAD + GTP -> NADP + GDP  (cytosol)

344. NAD kinase (dGTP) (rxn10058), EC 2.7.1.23
   NAD + dGTP -> NADP + dGDP  (cytosol)

345. NAD kinase (dTTP) (rxn10060), EC 2.7.1.23
   NAD + TTP -> NADP + dTDP  (cytosol)

346. cob(I)alamin adenosyltransferase (rxn10091), EC 2.5.1.17
   H2O + ATP + Cbl <-> Phosphate + PPi + Calomide  (cytosol)

347. CDP-glycerol:poly(glycerophosphate) glycerophosphotransferase (rxn10192), EC 2.7.8.12
   45 CDPglycerol + N-Acetyl-beta-D-mannosaminyl-1,4-N-acetyl-D- glucosaminyldiphosphoundecaprenol -> 45 CMP + Prenol-45n teichoic acid  (cytosol)

348. isoheptadecanoyl-Diacylglycerol kinase (rxn10253), EC 2.7.1.107
   ATP + 1,2-Diisoheptadecanoyl-sn-glycerol -> ADP + 1,2-diisoheptadecanoyl-sn-glycerol 3-phosphate  (cytosol)

349. anteisoheptadecanoyl-Diacylglycerol kinase (rxn10254), EC 2.7.1.107
   ATP + 1,2-Dianteisoheptadecanoyl-sn-glycerol -> ADP + 1,2-dianteisoheptadecanoyl-sn-glycerol 3-phosphate  (cytosol)

350. isotetradecanoyl-Diacylglycerol kinase (rxn10255), EC 2.7.1.107
   ATP + 1,2-Diisotetradecanoyl-sn-glycerol -> ADP + 1,2-diisotetradecanoyl-sn-glycerol 3-phosphate  (cytosol)

351. isopentadecanoyl-Diacylglycerol kinase (rxn10256), EC 2.7.1.107
   ATP + 1,2-Diisopentadecanoyl-sn-glycerol -> ADP + 1,2-diisopentadecanoyl-sn-glycerol 3-phosphate  (cytosol)

352. anteisopentadecanoyl-Diacylglycerol kinase (rxn10257), EC 2.7.1.107
   ATP + 1,2-Dianteisopentadecanoyl-sn-glycerol -> ADP + 1,2-dianteisopentadecanoyl-sn-glycerol 3-phosphate  (cytosol)

353. isohexadecanoyl-Diacylglycerol kinase (rxn10258), EC 2.7.1.107
   ATP + 1,2-Diisohexadecanoyl-sn-glycerol -> ADP + 1,2-diisohexadecanoyl-sn-glycerol 3-phosphate  (cytosol)

354. palmitoyl-lipoteichoic acid synthesis (n=24), linked, unsubstituted (rxn10289), EC 2.7.8.12
   24 CDPglycerol + Diglucosyl-1,2 dipalmitoylglycerol -> 24 CMP + Palmitoyllipoteichoic acid (n=24), linked, unsubstituted  (cytosol)

355. myristoyl-lipoteichoic acid synthesis (n=24), linked, unsubstituted (rxn10290), EC 2.7.8.12
   24 CDPglycerol + Diglucosyl-1,2 dimyristoylglycerol -> 24 CMP + Myristoyllipoteichoic acid (n=24), linked, unsubstituted  (cytosol)

356. stearoyl-lipoteichoic acid synthesis (n=24), linked, unsubstituted (rxn10291), EC 2.7.8.12
   24 CDPglycerol + Diglucosyl-1,2 distearoylglycerol -> 24 CMP + Stearoyllipoteichoic acid (n=24), linked, unsubstituted  (cytosol)

357. isoheptadecanoyl-lipoteichoic acid synthesis (n=24), linked, unsubstituted (rxn10292), EC 2.7.8.12
   24 CDPglycerol + Diglucosyl-1,2 diisoheptadecanoylglycerol -> 24 CMP + Isoheptadecanoyllipoteichoic acid (n=24), linked, unsubstituted  (cytosol)

358. anteisoheptadecanoyl-lipoteichoic acid synthesis (n=24), linked, unsubstituted (rxn10293), EC 2.7.8.12
   24 CDPglycerol + Diglucosyl-1,2 dianteisoheptadecanoylglycerol -> 24 CMP + Anteisoheptadecanoyllipoteichoic acid (n=24), linked, unsubstituted  (cytosol)

359. isotetradecanoyl-lipoteichoic acid synthesis (n=24), linked, unsubstituted (rxn10294), EC 2.7.8.12
   24 CDPglycerol + Diglucosyl-1,2 diisotetradecanoylglycerol -> 24 CMP + Isotetradecanoyllipoteichoic acid (n=24), linked, unsubstituted  (cytosol)

360. isopentadecanoyl-lipoteichoic acid synthesis (n=24), linked, unsubstituted (rxn10295), EC 2.7.8.12
   24 CDPglycerol + Diglucosyl-1,2 diisopentadecanoylglycerol -> 24 CMP + Isopentadecanoyllipoteichoic acid (n=24), linked, unsubstituted  (cytosol)

361. anteisopentadecanoyl-lipoteichoic acid synthesis (n=24), linked, unsubstituted (rxn10296), EC 2.7.8.12
   24 CDPglycerol + Diglucosyl-1,2 dianteisopentadecanoylglycerol -> 24 CMP + Anteisopentadecanoyllipoteichoic acid (n=24), linked, unsubstituted  (cytosol)

362. isohexadecanoyl-lipoteichoic acid synthesis (n=24), linked, unsubstituted (rxn10297), EC 2.7.8.12
   24 CDPglycerol + Diglucosyl-1,2 diisohexadecanoylglycerol -> 24 CMP + Isohexadecanoyllipoteichoic acid (n=24), linked, unsubstituted  (cytosol)

363. fatty-acid--CoA ligase (Iso-C14:0) (rxn10404), EC 6.2.1.3
   ATP + CoA + H+ + fa1 -> PPi + AMP + Iso-C14:0 CoA  (cytosol)

364. fatty-acid--CoA ligase (anteiso-C15:0) (rxn10405), EC 6.2.1.3
   ATP + CoA + H+ + fa4 -> PPi + AMP + Anteiso-C15:0 CoA  (cytosol)

365. fatty-acid--CoA ligase (Iso-C15:0) (rxn10406), EC 6.2.1.3
   ATP + CoA + H+ + fa3 -> PPi + AMP + Iso-C15:0 CoA  (cytosol)

366. fatty-acid--CoA ligase (Iso-C16:0) (rxn10407), EC 6.2.1.3
   ATP + CoA + H+ + fa6 -> PPi + AMP + Iso-C16:0 CoA  (cytosol)

367. fatty-acid--CoA ligase (anteiso-C17:0) (rxn10408), EC 6.2.1.3
   ATP + CoA + H+ + fa12 -> PPi + AMP + Anteiso-C17:0 CoA  (cytosol)

368. fatty-acid--CoA ligase (Iso-C17:0) (rxn10409), EC 6.2.1.3
   ATP + CoA + H+ + fa11 -> PPi + AMP + Iso-C17:0 CoA  (cytosol)

369. Ferrochelatase (rxn10790)
   Protoporphyrin + Iron(II) mycobactin T <-> Heme + 2 H+ + mycobactin T  (cytosol)

370. ferrochelatase (rxn12218)
   Fe2+ + Protoporphyrin <-> Heme + 2 H+  (cytosol)

371. Mycobactin Fe transfer (rxn10798)
   Iron(II) mycobactin T <-> Fe2+ + mycobactin T  (cytosol)

372. 3-dehydroquinate dehydratase (rxn11213)
   5-Dehydroquinate -> H2O + 5-Dehydroshikimate  (cytosol)

373. Shikimate:NADP+ 5-oxidoreductase (rxn01741), EC 1.1.1.25
   NADPH + H+ + 5-Dehydroshikimate -> NADP + Shikimate  (cytosol)

374. rxn11511, EC 3.5.-.-
   H2O + Fructoselysine 6-phosphate <-> L-Lysine + D-glucose-6-phosphate  (cytosol)

375. Lysyl-tRNA synthetase (rxn08857), EC 6.1.1.6
   ATP + L-Lysine + H+ + tRNA(Lys) -> PPi + AMP + L-Lysine-tRNA (Lys)  (cytosol)

376. S-Adenosyl-L-methionine:tRNA (guanine-N1-)-methyltransferase (rxn11548), EC 2.1.1.31
   S-Adenosyl-L-methionine + tRNA guanine -> S-Adenosyl-homocysteine + H+ + tRNA containing N1-methylguanine  (cytosol)

377. S-Adenosyl-L-methionine:tRNA (guanine-N7-)-methyltransferase (rxn11550), EC 2.1.1.33
   S-Adenosyl-L-methionine + tRNA guanine -> S-Adenosyl-homocysteine + tRNA containing N7-methylguanine  (cytosol)

378. (3R)-3-Hydroxyacyl-CoA:NADP+ oxidoreductase (rxn12767), EC 1.1.1.36
   NADPH + H+ + 3-Oxodecanoyl-CoA <-> NADP + (R)-Hydroxydecanoyl-CoA  (cytosol)

379. (R)-Hydroxyacyl-CoA:NADP oxidoreductase (rxn12768), EC 1.1.1.36
   NADPH + H+ + 3-Oxododecanoyl-CoA <-> NADP + (R)-3-Hydroxydodecanoyl-CoA  (cytosol)

380. (3R)-3-Hydroxyacyl-CoA:NADP+ oxidoreductase (rxn12769), EC 1.1.1.36
   NADPH + H+ + 3-Oxotetradecanoyl-CoA <-> NADP + (R)-3-hydroxytetradecanoyl-coa  (cytosol)

381. (3R)-3-Hydroxyacyl-CoA:NADP+ oxidoreductase (rxn12770), EC 1.1.1.36
   NADPH + H+ + 3-Oxohexanoyl-CoA <-> NADP + (R)-Hydroxyhexanoyl-CoA  (cytosol)

382. (3R)-3-Hydroxyacyl-CoA:NADP+ oxidoreductase (rxn12771), EC 1.1.1.36
   NADPH + H+ + 3-Oxooctanoyl-CoA <-> NADP + (R)-Hydroxyoctanoyl-CoA  (cytosol)

383. adenine phosphoribosyltransferase (rxn12778), EC 2.4.2.7
   PPi + AICAR <-> PRPP + C04051  (cytosol)

384. 3-Hydroxybutyryl-CoA-hydratase (rxn13420)
   H2O + Crotonyl-CoA <-> 3-Hydroxybutyryl-CoA  (cytosol)

385. 3-Hydroxybutyryl-CoA-reductase (rxn13421)
   NAD + 3-Hydroxybutyryl-CoA <-> NADH + H+ + Acetoacetyl-CoA  (cytosol)

386. ferredoxin-NADP reductase (rxn13705), EC 1.18.1.2
   NADP + H+ + ferrodoxin (reduced form 4:2) <-> NADPH + ferrodoxin (oxidized form 4:2)  (cytosol)

387. proline oxidase (rxn13741), EC 1.5.1.2
   L-Proline + Ubiquinone-8 -> H+ + 1-Pyrroline-5-carboxylate + Ubiquinol-8  (cytosol)

388. Spermidine dehydrogenase (rxn13906)
   4-Aminobutanal + 1,3-Propanediamine + FADH2 -> H2O + FAD + Spermidine  (cytosol)

389. Peptidoglycan subunit synthesis (rxn13936)
   2 Undecaprenyl-diphospho-N-acetylmuramoyl--N-acetylglucosamine-L-ala-D-glu-meso-2-6-diaminopimeloyl-D-ala-D-ala -> 2 H+ + 2 Bactoprenyl diphosphate + two linked disacharide pentapeptide murein units (uncrosslinked, middle of chain)  (cytosol)

390. ATP:N-acetyl-D-hexosamine 1-phosphotransferase (rxn14093), EC 2.7.1.162
   ATP + N-Acetyl-D-hexosamine <-> ADP + N-Acetyl-alpha-D-hexosamine 1-phosphate  (cytosol)

391. [enzyme]-S-sulfanylcysteine:tRNA-uridine sulfurtransferase(ATP-hydrolysing) (rxn14132), EC 2.8.1.4
   ATP + tRNA uridine + C15812 <-> PPi + AMP + C15811 + tRNA containing s2U  (cytosol)

392. 3-sulfolactate:NAD+ oxidoreductase (rxn14302), EC 1.1.1.272
   NADH + H+ + 3-Sulfopyruvate <-> NAD + 3-Sulfolactate  (cytosol)

393. AMP,sulfite:(acceptor) oxidoreductase (rxn03371), EC 1.8.99.2
   AMP + Cytochrome c3+ + Selenite -> 2 H+ + Cytochrome c2+ + Adenylylselenate  (cytosol)

394. AMP,sulfite:(acceptor) oxidoreductase (rxn13994), EC 1.8.99.2
   2 Cytochrome c2+ + Adenylylselenate -> AMP + 2 Cytochrome c3+ + Selenite  (cytosol)

395. Dolichyl-phosphate-D-mannose:protein O-D-mannosyltransferase (rxn06575), EC 2.4.1.109
   Dolichyl phosphate + O-D-Mannosylprotein -> H+ + Protein + Dolichyl phosphate D-mannose  (cytosol)

396. Dolichyl-phosphate-D-mannose:protein O-D-mannosyltransferase (rxn11590), EC 2.4.1.109
   Protein serine + Dolichyl phosphate D-mannose <-> Dolichyl phosphate + O-D-Mannosylprotein  (cytosol)

397. indolepyruvate ferredoxin oxidoreductase (hydroxyphenylpyvurate) (rxn10563)
   CoA + p-hydroxyphenylpyruvate + 2 ferredoxin (oxidized) 2[4Fe-4S] <-> CO2 + H+ + 4-Hydroxyphenylacetyl-CoA + 2 ferredoxin (reduced) 2[4Fe-4S]  (cytosol)

398. Ech Hydrogenase (rxn13768)
   ferredoxin (reduced) 2[4Fe-4S] <-> ferredoxin (oxidized) 2[4Fe-4S]  (cytosol)